Tetrahydrofolate interconversion in Eubacterium ventriosum

Class: One-carbon metabolism. Proteins placed by automatic annotation (unreviewed entries).

Member: glycine hydroxymethyltransferase (EC 2.1.2.1). Genes: glyA (DW944_03325, A0A316QTD0)
  (6R)-5,10-methylene-5,6,7,8-tetrahydrofolate + glycine + H2O = (6S)-5,6,7,8-tetrahydrofolate + L-serine [RHEA:15481]
Member: methylenetetrahydrofolate reductase (NADH) (EC 1.5.1.54); methylenetetrahydrofolate reductase [NAD(P)H] (EC 1.5.1.20). Genes: metF (DW944_03095, A0A413RBZ3)
  (6S)-5-methyl-5,6,7,8-tetrahydrofolate + NAD(+) = (6R)-5,10-methylene-5,6,7,8-tetrahydrofolate + NADH + H(+) [RHEA:19821]
Member: formate--tetrahydrofolate ligase (EC 6.3.4.3). Genes: fhs (DW944_02645, A0A413RBR3)
  (6S)-5,6,7,8-tetrahydrofolate + formate + ATP = (6R)-10-formyltetrahydrofolate + ADP + phosphate [RHEA:20221]
Member: methylenetetrahydrofolate dehydrogenase (NADP(+)) (EC 1.5.1.5); methenyltetrahydrofolate cyclohydrolase (EC 3.5.4.9). Genes: folD (DW944_02650, A0A413RBS2)
  (6R)-5,10-methylene-5,6,7,8-tetrahydrofolate + NADP(+) = (6R)-5,10-methenyltetrahydrofolate + NADPH [RHEA:22812]
  (6R)-5,10-methenyltetrahydrofolate + H2O = (6R)-10-formyltetrahydrofolate + H(+) [RHEA:23700]
